A KEGG organism pathway
Organism: Mus caroli (Ryukyu mouse) (Eukaryotes > Animals > Mammals > Rodents)
Projected from a reference pathway through KEGG orthologs, so not all of it need apply to this organism.

Interactions and regulation (reference wiring, genes placed by orthology)
Key: -> activation, -| inhibition, => induced expression, =| repressed expression, --- binding, -+- dissociation, ..> indirect effect, -/- lost interaction, ... state change.
Tnf -> Tnfrsf1a
Tnfrsf1a -> Tradd
Tnfrsf1a -+- Bag4
Traf2/Traf5 -> Map3k7; Map3k14; Birc2/110302303 [BIRC2_3]
Birc2/110302303 [BIRC2_3] ubiquitinates Ripk1
Ripk1 -> Ikbkg
Map3k7 phosphorylates Map2k4/Map2k7, Map2k3/Map2k6 and Ikbkb
Map2k3/Map2k6 phosphorylates Mapk12 group (Mapk12, Mapk11, Mapk14, Mapk13)
Mapk12 group -> Cebpb
Mapk12 group ..> Rps6ka5/Rps6ka4
Rps6ka5/Rps6ka4 -> Creb1 group (Creb1, Creb3l1, Creb3l4, Creb3, Creb3l2, Creb3l3, Atf2, Atf4, Creb5, Atf6b)
Map2k4/Map2k7 phosphorylates Mapk10/Mapk9/Mapk8
Mapk10/Mapk9/Mapk8 ..> Jun/Fos
Mapk10/Mapk9/Mapk8 -> Itch (phosphorylation)
Itch -| Cflar
Cflar -| Casp8
Casp8 -> Casp7; Casp3
Ikbkb phosphorylates Nfkbia
Nfkbia -+- Rela/Nfkb1
Rela/Nfkb1 => Cflar
Map3k14 phosphorylates Chuk
Map3k5 -> Map2k4/Map2k7
Map3k8 -> Map2k4/Map2k7
Map3k8 phosphorylates Map2k1
Map2k1 phosphorylates Mapk3/Mapk1
Mapk3/Mapk1 ..> Rps6ka5/Rps6ka4
Adam17 --- Rhbdf1/Rhbdf2
Rhbdf1/Rhbdf2 --- Frmd8
Ripk1 --- Ripk3
Ripk3 phosphorylates Mlkl
Mlkl -> Pgam5
Ripk1 -> Fadd (phosphorylation)
Fadd -> Casp8
Pgam5 -> Dnm1l (dephosphorylation)
Tnf/Lta -> Tnfrsf1b
Tnfrsf1b -> Traf2; Dab2ip
Tnfrsf1b -> Irf1 (indirect effect)
Traf2 -> Pik3ca group (Pik3ca, Pik3cd, Pik3cb, Pik3r3, Pik3r2, Pik3r1); Map3k14; Birc2/110302303 [BIRC2_3]
Map3k14 phosphorylates Ikbkg/Ikbkb/Chuk
Ikbkg/Ikbkb/Chuk phosphorylates Nfkbia
Pik3ca group ..> Akt3/Akt2/Akt1 (phosphorylation)
Birc2/110302303 [BIRC2_3] -> Ripk1
Ripk1 -> Map2k3
Map2k3 phosphorylates Mapk12 group
Dab2ip ..> Mapk10/Mapk9/Mapk8
Mapk10/Mapk9/Mapk8 phosphorylates Jun
Irf1 => Ifnb1

Genes
Tnf (110284110): tumor necrosis factor [K03156]
Lta (110284314): lymphotoxin-alpha [K05468]
Map3k8 (110284809): mitogen-activated protein kinase kinase kinase 8 [K04415; EC 2.7.11.25]
Chuk (110285285): inhibitor of nuclear factor kappa-B kinase subunit alpha isoform X1 [K04467; EC 2.7.11.10]
Rps6ka4 (110285316): ribosomal protein S6 kinase alpha-4 isoform X1 [K16510; EC 2.7.11.1]
Frmd8 (110285584): FERM domain-containing protein 8 isoform X1 [K23972]
Creb1 (110285614): cyclic AMP-responsive element-binding protein 1 isoform X2 [K05870]
Fas (110285655): tumor necrosis factor receptor superfamily member 6 isoform X1 [K04390]
Rela (110285703): transcription factor p65 [K04735]
Casp7 (110285885): caspase-7 isoform X1 [K04397; EC 3.4.22.60]
Atf2 (110286367): cyclic AMP-dependent transcription factor ATF-2 isoform X1 [K04450]
Xiap (110286671): E3 ubiquitin-protein ligase XIAP isoform X1 [K04725; EC 2.3.2.27]
Tab3 (110286971): TGF-beta-activated kinase 1 and MAP3K7-binding protein 3 isoform X2 [K12793]
Ikbkg (110287188): NF-kappa-B essential modulator isoform X4 [K07210]
Vegfd (110287326): vascular endothelial growth factor D [K05449]
110288090: prostaglandin-endoperoxide synthase 2 [K11987; EC 1.14.99.1]
110288092: prostaglandin-endoperoxide synthase 2 [K11987; EC 1.14.99.1]
110288093: prostaglandin-endoperoxide synthase 2 [K11987; EC 1.14.99.1]
Cebpb (110289299): CCAAT/enhancer-binding protein beta [K10048]
Creb3l1 (110289497): cyclic AMP-responsive element-binding protein 3-like protein 1 isoform X2 [K09048]
Traf1 (110289943): TNF receptor-associated factor 1 [K03172]
Traf2 (110289986): TNF receptor-associated factor 2 isoform X1 [K03173; EC 2.3.2.27]
Mmp9 (110290048): matrix metalloproteinase-9 isoform X1 [K01403; EC 3.4.24.35]
Il1b (110290100): interleukin-1 beta [K04519]
Pik3ca (110290798): phosphatidylinositol 4,5-bisphosphate 3-kinase catalytic subunit alpha isoform [K00922; EC 2.7.1.153]
Vcam1 (110290917): vascular cell adhesion protein 1 [K06527]
Nfkb1 (110291231): nuclear factor NF-kappa-B p105 subunit isoform X1 [K02580]
Creb3l4 (110291408): cyclic AMP-responsive element-binding protein 3-like protein 4 [K09048]
Csf1 (110291496): macrophage colony-stimulating factor 1 isoform X1 [K05453]
Casp8 (110291975): caspase-8 [K04398; EC 3.4.22.61]
Pik3cd (110292183): phosphatidylinositol 4,5-bisphosphate 3-kinase catalytic subunit delta isoform isoform X1 [K00922; EC 2.7.1.153]
Map3k7 (110292293): mitogen-activated protein kinase kinase kinase 7 isoform X1 [K04427; EC 2.7.11.25]
110292340: prostaglandin-endoperoxide synthase 2 [K11987; EC 1.14.99.1]
Jun (110292423): transcription factor AP-1 [K04448]
Tnfrsf1b (110292554): tumor necrosis factor receptor superfamily member 1B [K05141]
Pik3r3 (110292624): phosphatidylinositol 3-kinase regulatory subunit gamma [K02649]
Creb3 (110292754): cyclic AMP-responsive element-binding protein 3 [K09048]
Cflar (110293482): CASP8 and FADD-like apoptosis regulator isoform X2 [K04724]
Ifnb1 (110293791): interferon beta [K05415]
Cxcl10 (110293896): C-X-C motif chemokine 10 [K12671]
Mapk10 (110294148): mitogen-activated protein kinase 10 isoform X1 [K04440; EC 2.7.11.24]
Pgam5 (110294306): serine/threonine-protein phosphatase PGAM5, mitochondrial isoform X1 [K15637; EC 3.1.3.16]
110294442: C-X-C motif chemokine 3 [K05505]
110294443: growth-regulated alpha protein [K05505]
Akt3 (110294471): RAC-gamma serine/threonine-protein kinase isoform X1 [K04456; EC 2.7.11.1]
110295209: C-X-C motif chemokine 2 [K05505]
Il6 (110295330): interleukin-6 [K05405]
110295457: C-X-C motif chemokine 5 [K05506]
Creb3l2 (110296066): cyclic AMP-responsive element-binding protein 3-like protein 2 isoform X1 [K09048]
Creb5 (110296203): cyclic AMP-responsive element-binding protein 5 isoform X1 [K09047]
Tnfrsf1a (110296205): tumor necrosis factor receptor superfamily member 1A [K03158]
Traf5 (110296886): TNF receptor-associated factor 5 [K09849]
Akt2 (110297609): RAC-beta serine/threonine-protein kinase [K04456; EC 2.7.11.1]
Mapk3 (110297836): mitogen-activated protein kinase 3 [K04371; EC 2.7.11.24]
Fadd (110298222): FAS-associated death domain protein [K02373]
Bcl3 (110299300): B-cell lymphoma 3 protein [K09258]
Map2k7 (110299603): dual specificity mitogen-activated protein kinase kinase 7 isoform X1 [K04431; EC 2.7.12.2]
Cyld (110299742): ubiquitin carboxyl-terminal hydrolase CYLD isoform X2 [K08601; EC 3.4.19.12]
Casp3 (110299851): caspase-3 [K02187; EC 3.4.22.56]
Pik3r2 (110299855): phosphatidylinositol 3-kinase regulatory subunit beta isoform X1 [K02649]
Bag4 (110299917): BAG family molecular chaperone regulator 4 [K09558]
Junb (110299961): transcription factor jun-B [K09028]
Ikbkb (110300158): inhibitor of nuclear factor kappa-B kinase subunit beta [K07209; EC 2.7.11.10]
Vegfc (110300171): vascular endothelial growth factor C [K05449]
Il15 (110300342): interleukin-15 isoform X1 [K05433]
Cx3cl1 (110300504): fractalkine [K05508]
Tradd (110300541): tumor necrosis factor receptor type 1-associated DEATH domain protein [K03171]
Nod2 (110300637): nucleotide-binding oligomerization domain-containing protein 2 [K10165]
Mlkl (110300641): mixed lineage kinase domain-like protein [K08849; EC 2.7.11.1]
Icam1 (110301325): intercellular adhesion molecule 1 [K06490]
Pik3cb (110301355): phosphatidylinositol 4,5-bisphosphate 3-kinase catalytic subunit beta isoform [K00922; EC 2.7.1.153]
Map2k1 (110301502): dual specificity mitogen-activated protein kinase kinase 1 [K04368; EC 2.7.12.2]
Birc2 (110301861): baculoviral IAP repeat-containing protein 2 [K16060]
110301975: stromelysin-1 [K01394; EC 3.4.24.17]
Sele (110302224): E-selectin [K06494]
110302303: baculoviral IAP repeat-containing protein 3 [K16060]
Tnfaip3 (110303143): tumor necrosis factor alpha-induced protein 3 isoform X1 [K11859; EC 3.4.19.12]
Creb3l3 (110303337): cyclic AMP-responsive element-binding protein 3-like protein 3 [K09048]
Map3k5 (110303338): mitogen-activated protein kinase kinase kinase 5 [K04426; EC 2.7.11.25]
Ccl20 (110303346): C-C motif chemokine 20 isoform X1 [K14625]
Il18r1 (110303471): interleukin-18 receptor 1 [K05173]
Tab2 (110303600): TGF-beta-activated kinase 1 and MAP3K7-binding protein 2 [K04404]
Mapk9 (110304169): mitogen-activated protein kinase 9 isoform X1 [K04440; EC 2.7.11.24]
Rhbdf1 (110304647): inactive rhomboid protein 1 isoform X1 [K27588]
Map2k6 (110304684): dual specificity mitogen-activated protein kinase kinase 6 isoform X1 [K04433; EC 2.7.12.2]
Map2k4 (110304803): dual specificity mitogen-activated protein kinase kinase 4 isoform X1 [K04430; EC 2.7.12.2]
Map3k14 (110304892): mitogen-activated protein kinase kinase kinase 14 [K04466; EC 2.7.11.25]
Socs3 (110304930): suppressor of cytokine signaling 3 [K04696]
Map2k3 (110304977): dual specificity mitogen-activated protein kinase kinase 3 [K04432; EC 2.7.12.2]
110305192: C-C motif chemokine 2 [K14624]
110305385: interferon gamma inducible protein 47 [K17072]
Rhbdf2 (110305493): inactive rhomboid protein 2 isoform X1 [K27588]
Irf1 (110305657): interferon regulatory factor 1 [K09444]
Ccl5 (110305824): C-C motif chemokine 5 [K12499]
Lif (110305912): leukemia inhibitory factor isoform X1 [K05419]
110305913: C-C motif chemokine 12 [K14624]
Csf2 (110305989): granulocyte-macrophage colony-stimulating factor [K05427]
Adam17 (110306467): disintegrin and metalloproteinase domain-containing protein 17 [K06059; EC 3.4.24.86]
Rps6ka5 (110306698): ribosomal protein S6 kinase alpha-5 isoform X1 [K04445; EC 2.7.11.1]
Nfkbia (110306864): NF-kappa-B inhibitor alpha [K04734]
Traf3 (110306954): TNF receptor-associated factor 3 [K03174]
Akt1 (110307022): RAC-alpha serine/threonine-protein kinase isoform X1 [K04456; EC 2.7.11.1]
Fos (110307063): proto-oncogene c-Fos [K04379]
Ripk1 (110307946): receptor-interacting serine/threonine-protein kinase 1 [K02861; EC 2.7.11.1]
Pik3r1 (110308009): phosphatidylinositol 3-kinase regulatory subunit alpha isoform X1 [K02649]
Edn1 (110308576): endothelin-1 [K16366]
Mapk8 (110308920): mitogen-activated protein kinase 8 isoform X1 [K04440; EC 2.7.11.24]
Mmp14 (110309210): matrix metalloproteinase-14 isoform X1 [K07763; EC 3.4.24.80]
Dab2ip (110309235): disabled homolog 2-interacting protein isoform X11 [K19901]
Ripk3 (110309461): receptor-interacting serine/threonine-protein kinase 3 [K08847; EC 2.7.11.1]
Itch (110309477): E3 ubiquitin-protein ligase Itchy homolog [K05632; EC 2.3.2.26]
Tab1 (110310212): TGF-beta-activated kinase 1 and MAP3K7-binding protein 1 [K04403]
Jag1 (110310272): protein jagged-1 [K06052]
Atf4 (110310868): cyclic AMP-dependent transcription factor ATF-4 [K04374]
Mapk12 (110310902): mitogen-activated protein kinase 12 [K04441; EC 2.7.11.24]
Mapk11 (110310903): mitogen-activated protein kinase 11 isoform X2 [K04441; EC 2.7.11.24]
Mapk1 (110311382): mitogen-activated protein kinase 1 [K04371; EC 2.7.11.24]
Dnm1l (110311391): dynamin-1-like protein isoform X6 [K17065; EC 3.6.5.5]
Mapk14 (110312437): mitogen-activated protein kinase 14 isoform X1 [K04441; EC 2.7.11.24]
Atf6b (110312537): cyclic AMP-dependent transcription factor ATF-6 beta [K09049]
Mapk13 (110312562): mitogen-activated protein kinase 13 [K04441; EC 2.7.11.24]

This pathway is TNF signaling pathway - Mus caroli (Ryukyu mouse).
KEGG pathway mcal04668
Class: Environmental Information Processing > Signal transduction

Tumor necrosis factor (TNF), as a critical cytokine, can induce a wide range of intracellular signal pathways including apoptosis and cell survival as well as inflammation and immunity. Activated TNF is assembled to a homotrimer and binds to its receptors (TNFR1, TNFR2) resulting in the trimerization of TNFR1 or TNFR2. TNFR1 is expressed by nearly all cells and is the major receptor for TNF (also called TNF-alpha). In contrast, TNFR2 is expressed in limited cells such as CD4 and CD8 T lymphocytes, endothelial cells, microglia, oligodendrocytes, neuron subtypes, cardiac myocytes, thymocytes and human mesenchymal stem cells. It is the receptor for both TNF and LTA (also called TNF-beta). Upon binding of the ligand, TNFR mediates the association of some adaptor proteins such as TRADD or TRAF2, which in turn initiate recruitment of signal transducers. TNFR1 signaling induces activation of many genes, primarily controlled by two distinct pathways, NF-kappa B pathway and the MAPK cascade, or apoptosis and necroptosis. TNFR2 signaling activates NF-kappa B pathway including PI3K-dependent NF-kappa B pathway and JNK pathway leading to survival.

Related pathways
MAPK signaling pathway; NF-kappa B signaling pathway; Ubiquitin mediated proteolysis; PI3K-Akt signaling pathway; Apoptosis
